Displacement of DNA glycosylase by APEX1

Organism: Dictyostelium discoideum
Source: Reactome R-DDI-110357

Inferred computationally, by protein orthology, from the curated human pathway; names of forms and residue numbers follow that pathway's proteins.

PMID: 9724657

Parent pathway: Resolution of Abasic Sites (AP sites)

Steps (the source gives no order):

1. Displacement of MUTYH glycosylase by APEX1 at the AP site
Reaction: APEX1 (apeA) + MUTYH:AP-dsDNA → APEX1:AP-dsDNA + MYH
Location: nucleoplasm
Where:
  MUTYH:AP-dsDNA = complex of Ghost homologue of AP-dsDNA, MYH
  APEX1:AP-dsDNA = complex of Ghost homologue of AP-dsDNA, APEX1 (apeA)
PMID: 11160897
Follows, from another pathway: Cleavage of adenine mispaired with 8-oxoguanine by MUTYH (in Cleavage of the damaged purine)
Leads on, in another pathway, to: APEX1 mediates endonucleolytic cleavage at the 5' side of the AP site (in Resolution of Abasic Sites (AP sites))

2. Displacement of NTHL1 glycosylase by APEX1 at the AP site
Reaction: NTHL1:AP-dsDNA + APEX1 (apeA) → APEX1:AP-dsDNA + NTH1
Location: nucleoplasm
Where:
  NTHL1:AP-dsDNA = complex of Ghost homologue of AP-dsDNA, NTH1
PMID: 12519758
Follows, from another pathway: Cleavage of thymine glycol by NTHL1 glycosylase (in Cleavage of the damaged pyrimidine); Cleavage of cytosine glycol by NTHL1 glycosylase (in Cleavage of the damaged pyrimidine); Cleavage of dihydrouracil by NTHL1 glycosylase (in Cleavage of the damaged pyrimidine); Cleavage of formamidopyrimidine (FapyA) by NTHL1 glycosylase (in Cleavage of the damaged pyrimidine)
Leads on, in another pathway, to: APEX1 mediates endonucleolytic cleavage at the 5' side of the AP site (in Resolution of Abasic Sites (AP sites))

3. Displacement of UNG glycosylase by APEX1 at the AP site
Reaction: APEX1 (apeA) + UNG-1:AP-dsDNA → uglA + APEX1:AP-dsDNA
Location: nucleoplasm
Where:
  UNG-1:AP-dsDNA = complex of Ghost homologue of AP-dsDNA, uglA
PMID: 9200707, 9724657, 15479784, 25086253
Follows, from another pathway: Cleavage of uracil by UNG glycosylase (in Cleavage of the damaged pyrimidine); Cleavage of 5-hydroxyluracil by UNG glycosylase (in Cleavage of the damaged pyrimidine)
Leads on, in another pathway, to: APEX1 mediates endonucleolytic cleavage at the 5' side of the AP site (in Resolution of Abasic Sites (AP sites))

4. Displacement of OGG1 glycosylase by APEX1 at the AP site
Reaction: APEX1 (apeA) + OGG1:AP-dsDNA → OGG1 + APEX1:AP-dsDNA
Location: nucleoplasm
Where:
  OGG1:AP-dsDNA = complex of Ghost homologue of AP-dsDNA, OGG1
PMID: 11139613, 25086253
Follows, from another pathway: Excision of 8-oxoguanine by OGG1 glycosylase (in Cleavage of the damaged purine); Excision of FapyG by OGG1 glycosylase (in Cleavage of the damaged pyrimidine)
Leads on, in another pathway, to: APEX1 mediates endonucleolytic cleavage at the 5' side of the AP site (in Resolution of Abasic Sites (AP sites))

Genes (5): MYH, NTH1, apeA, ogg1, uglA